MapMan bin: Protein homeostasis > protein quality control > mitochondrial Hsp70 chaperone system > co-chaperone (Hsp40)
Species: Citrus clementina
Database: MapMan bin assignment (PLAZA 5.0)
Identifier: 19.1.3.2
Parent bin: Protein homeostasis > protein quality control > mitochondrial Hsp70 chaperone system

Genes assigned to this bin (2):
- LOC18042234 (chaperone protein dnaJ 1, mitochondrial)
- LOC18043269 (chaperone protein dnaJ GFA2, mitochondrial)
